LPS lipid A biosynthesis in Altericroceibacterium spongiae

Class: Bacterial outer membrane biogenesis. Proteins placed by automatic annotation (unreviewed entries).

Member: glucosamine-1-phosphate N-acetyltransferase (EC 2.3.1.157); UDP-N-acetylglucosamine diphosphorylase (EC 2.7.7.23). Genes: glmU (D6851_01455, A0A420ES77)
  alpha-D-glucosamine 1-phosphate + acetyl-CoA = N-acetyl-alpha-D-glucosamine 1-phosphate + CoA + H(+) [RHEA:13725]
  N-acetyl-alpha-D-glucosamine 1-phosphate + UTP + H(+) = UDP-N-acetyl-alpha-D-glucosamine + diphosphate [RHEA:13509]
